Tetrahydrofolate biosynthesis in Thermoanaerobacterium xylanolyticum LX-11

Class: Cofactor biosynthesis. Proteins placed by automatic annotation (unreviewed entries).

Sub-pathway: 2-amino-4-hydroxy-6-hydroxymethyl-7,8-dihydropteridine diphosphate from 7,8-dihydroneopterin triphosphate
Step 4 of 4: 2-amino-4-hydroxy-6-hydroxymethyldihydropteridine diphosphokinase (EC 2.7.6.3). Genes: Thexy_0281 (F6BGB9)
  6-hydroxymethyl-7,8-dihydropterin + ATP = (7,8-dihydropterin-6-yl)methyl diphosphate + AMP + H(+) [RHEA:11412]

Sub-pathway: 7,8-dihydrofolate from 2-amino-4-hydroxy-6-hydroxymethyl-7,8-dihydropteridine diphosphate and 4-aminobenzoate
Step 1 of 2: dihydropteroate synthase (EC 2.5.1.15). Genes: Thexy_0280 (F6BGB8)
  (7,8-dihydropterin-6-yl)methyl diphosphate + 4-aminobenzoate = 7,8-dihydropteroate + diphosphate [RHEA:19949]
